Coenzyme F0 biosynthesis in Halorubrum halodurans

Class: Cofactor biosynthesis. Proteins placed by automatic annotation (unreviewed entries).

Member: 7,8-didemethyl-8-hydroxy-5-deazariboflavin synthase (EC 4.3.1.32). Genes: cofG (DJ70_00250, A0A256ITJ1)
  5-amino-5-(4-hydroxybenzyl)-6-(D-ribitylimino)-5,6-dihydrouracil + S-adenosyl-L-methionine = 7,8-didemethyl-8-hydroxy-5-deazariboflavin + 5'-deoxyadenosine + L-methionine + NH4(+) + H(+) [RHEA:55204]
